# Multi-process regulation > G-protein-dependent signalling > heterotrimeric G-protein complex > canonical component alpha (GPA)

Organism: Lotus japonicus
Source: MapMan bin assignment (MapMan store resource 543)

Genes assigned to this bin (1):
- lotjagi5g1v0045000

Identifier: 27.9.2.1
Parent bin: Multi-process regulation > G-protein-dependent signalling > heterotrimeric G-protein complex
